MapMan bin: Phytohormone action > jasmonic acid > biosynthesis > oxophytodienoate export protein (JASSY)
Species: Zea mays
Database: MapMan bin assignment (MapMan store resource 537)
Identifier: 11.7.1.5
Parent bin: Phytohormone action > jasmonic acid > biosynthesis

Genes assigned to this bin (1):
- LOC109944048 (uncharacterized LOC109944048)
